One subsystem of EMBL GEMs Lactobacillus rossiae DSM 15814, a genome-scale metabolic model of Lactobacillus rossiae DSM 15814: 26 reactions and 12 genes.
The model file names no subsystems; reactions are grouped by the subsystem or pathway that their identifiers have in BiGG, VMH, KEGG or MetaCyc, so a group may be only a fragment of its pathway.

reaction | equation | compartment | EC | gene rule | PMID
Calcium / sodium antiporter (1:1) | Calcium [cytosol] + Sodium [periplasm] <-> Sodium [cytosol] + Calcium [periplasm] | several | - | - | -
Chloride transport out via proton antiport (2:1) (periplasm) | H+ [cytosol] + 2 Chloride [periplasm] -> 2 Chloride [cytosol] + H+ [periplasm] | several | - | WP_081495860.1 | -
Cuprous Oxidase (Cu+1) | 4 Cu+ + 4 H+ + O2 -> 4 Cu2+ + 2 H2O | periplasm | 1.16.3 | WP_017262190.1 | -
Copper transport in via permease (no H+) | Cu2+ [periplasm] -> Cu2+ [cytosol] | several | - | - | -
Copper (Cu+2) ABC transporter (periplasm) | ATP [cytosol] + Cu2+ [cytosol] + H2O [cytosol] -> ADP [cytosol] + H+ [cytosol] + Phosphate [cytosol] + Cu2+ [periplasm] | several | 3.6.3.4 | WP_017260397.1 | -
Iron (II) transport via ABC system (periplasm) | ATP [cytosol] + H2O [cytosol] + Fe2+ [periplasm] -> ADP [cytosol] + Fe2+ [cytosol] + H+ [cytosol] + Phosphate [cytosol] | several | - | WP_017260803.1 or WP_017262639.1 | -
Ferroxidase | 4 Fe2+ + 4 H+ + O2 -> 4 Fe3+ + 2 H2O | periplasm | 1.16.3.1 | WP_017262190.1 | -
Magnesium (Mg+2) ABC transporter (ubtake, periplasm) | ATP [cytosol] + H2O [cytosol] + Magnesium [periplasm] -> ADP [cytosol] + H+ [cytosol] + Magnesium [cytosol] + Phosphate [cytosol] | several | 3.6.3.2 | WP_017262594.1 | -
Manganese (Mn+2) transport out via proton antiport (periplasm) | Mn2+ [cytosol] + H+ [periplasm] -> H+ [cytosol] + Mn2+ [periplasm] | several | - | WP_017260982.1 | -
Sodium transport out via proton antiport (cytoplasm to periplasm) | Sodium [cytosol] + H+ [periplasm] -> H+ [cytosol] + Sodium [periplasm] | several | - | WP_017261683.1 | -
Ammonia reversible transport (periplasm) | Ammonium [periplasm] <-> Ammonium [cytosol] | several | - | WP_017261276.1 (can also be spontaneous) | -
O2 transport via diffusion (periplasm) | O2 [periplasm] <-> O2 [cytosol] | several | - | none (spontaneous) | -
Phosphate reversible transport via symport (periplasm) | H+ [periplasm] + Phosphate [periplasm] <-> H+ [cytosol] + Phosphate [cytosol] | several | - | - | -
Cadmium (Cd+2) transport out via proton antiport (periplasm) | Cadmium [cytosol] + H+ [periplasm] -> H+ [cytosol] + Cadmium [periplasm] | several | - | WP_017260982.1 | -
Cadmium (+2) transport in via permease (no H+) | Cadmium [periplasm] -> Cadmium [cytosol] | several | - | - | -
Cobalt (Co+2) ABC transporter (periplasm) | ATP [cytosol] + Co2+ [cytosol] + H2O [cytosol] -> ADP [cytosol] + H+ [cytosol] + Phosphate [cytosol] + Co2+ [periplasm] | several | - | WP_017261515.1 | -
Cobalt transport in via permease (no H+) | Co2+ [periplasm] -> Co2+ [cytosol] | several | - | - | -
Cobalt (Co+2) transport out via proton antiport (periplasm) | Co2+ [cytosol] + H+ [periplasm] -> H+ [cytosol] + Co2+ [periplasm] | several | - | WP_017260982.1 | -
Potassium transport in via proton symport (periplasm) | H+ [periplasm] + Potassium [periplasm] -> H+ [cytosol] + Potassium [cytosol] | several | - | WP_017262710.1 | -
Potassium transport out via proton antiport (periplasm) | Potassium [cytosol] + H+ [periplasm] -> H+ [cytosol] + Potassium [periplasm] | several | - | WP_017261683.1 | -
Nickle (Ni+2) transport out via proton antiport (periplasm) | Nickel [cytosol] + H+ [periplasm] -> H+ [cytosol] + Nickel [periplasm] | several | - | WP_017260982.1 | -
Nickel (+2) transport in via permease (no H+) | Nickel [periplasm] -> Nickel [cytosol] | several | - | - | -
Zinc (Zn+2) ABC transporter, efflux (periplasm) | ATP [cytosol] + H2O [cytosol] + Zinc [cytosol] -> ADP [cytosol] + H+ [cytosol] + Phosphate [cytosol] + Zinc [periplasm] | several | 3.6.3.5 | WP_017262578.1 | -
Zinc transport in via permease (no H+) | Zinc [periplasm] -> Zinc [cytosol] | several | - | - | -
Zinc (Zn+2) transport out via proton antiport (periplasm) | Zinc [cytosol] + H+ [periplasm] -> H+ [cytosol] + Zinc [periplasm] | several | - | WP_017260982.1 | -
Zinc (Zn+2) transport via ABC system (periplasm) | ATP [cytosol] + H2O [cytosol] + Zinc [periplasm] -> ADP [cytosol] + H+ [cytosol] + Phosphate [cytosol] + Zinc [cytosol] | several | 3.6.3.5 | - | -

Subsystem: Inorganic Ion Transport and Metabolism